Fructose and mannose metabolism in Bacillus daliensis CGMCC 1 10369
Subsystem of EMBL GEMs Bacillus daliensis CGMCC 1 10369, a genome-scale metabolic model of Bacillus daliensis CGMCC 1 10369. It holds 3 reactions and 2 genes.
The model file names no subsystems; reactions are grouped by the subsystem or pathway that their identifiers have in BiGG, VMH, KEGG or MetaCyc, so a group may be only a fragment of its pathway.

reaction | equation | compartment | EC | gene rule | PMID
FBA2: D Fructose 1 phosphate D glyceraldehyde 3 phosphate lyase | D-Fructose 1-phosphate <-> Dihydroxyacetone phosphate + D-Glyceraldehyde | cytosol | 4.1.2.13 | WP_090844244.1 | -
RMNt: L-rhamnose transport via proton symport | H+ [extracellular space] + L-Rhamnose [extracellular space] -> H+ [cytosol] + L-Rhamnose [cytosol] | several | - | - | -
SBTD_D2: D sorbitol dehydrogenase  D fructose producing | NAD+ + D-Sorbitol -> D-Fructose + H+ + NADH | cytosol | 1.1.1.15 | WP_090841942.1 | -

Genes: WP_090844244.1, WP_090841942.1